Peptidoglycan recycling in Acidisarcina polymorpha

Class: Cell wall biogenesis. Proteins placed by automatic annotation (unreviewed entries).

Member: anhydro-N-acetylmuramic acid kinase (EC 2.7.1.170). Genes: anmK (ACPOL_5807, A0A2Z5G702)
  1,6-anhydro-N-acetyl-beta-muramate + ATP + H2O = N-acetyl-D-muramate 6-phosphate + ADP + H(+) [RHEA:24952]
